Organism: Brassica rapa
Source: MapMan bin assignment (PLAZA 5.0)

Genes assigned to this bin (1):
- BraA08t35366Z

MapMan bin: Chromatin organisation > post-translational histone modification > histone phosphorylation > protein kinase (Haspin)
Identifier: 12.3.5.3
Parent bin: Chromatin organisation > post-translational histone modification > histone phosphorylation
